Organism: Dinoponera quadriceps. Proteins placed by automatic annotation (unreviewed entries).

Sub-pathway: (S)-3-hydroxy-3-methylglutaryl-CoA from 3-isovaleryl-CoA
Step 1 of 3: isovaleryl-CoA dehydrogenase (EC 1.3.8.4); short-chain acyl-CoA dehydrogenase (EC 1.3.8.1). Genes: LOC106747135 (A0A6P3XPQ4)
  3-methylbutanoyl-CoA + oxidized [electron-transfer flavoprotein] + H(+) = 3-methylbut-2-enoyl-CoA + reduced [electron-transfer flavoprotein] [RHEA:12276]
  butanoyl-CoA + oxidized [electron-transfer flavoprotein] + H(+) = (2E)-butenoyl-CoA + reduced [electron-transfer flavoprotein] [RHEA:24004]
  pentanoyl-CoA + oxidized [electron-transfer flavoprotein] + H(+) = (2E)-pentenoyl-CoA + reduced [electron-transfer flavoprotein] [RHEA:43456]
  hexanoyl-CoA + oxidized [electron-transfer flavoprotein] + H(+) = (2E)-hexenoyl-CoA + reduced [electron-transfer flavoprotein] [RHEA:43464]
Step 1 of 3: isovaleryl-CoA dehydrogenase (EC 1.3.8.4); short-chain acyl-CoA dehydrogenase (EC 1.3.8.1). Genes: LOC106747135 (A0A6P3XP08)
  3-methylbutanoyl-CoA + oxidized [electron-transfer flavoprotein] + H(+) = 3-methylbut-2-enoyl-CoA + reduced [electron-transfer flavoprotein] [RHEA:12276]
  hexanoyl-CoA + oxidized [electron-transfer flavoprotein] + H(+) = (2E)-hexenoyl-CoA + reduced [electron-transfer flavoprotein] [RHEA:43464]
  butanoyl-CoA + oxidized [electron-transfer flavoprotein] + H(+) = (2E)-butenoyl-CoA + reduced [electron-transfer flavoprotein] [RHEA:24004]
  pentanoyl-CoA + oxidized [electron-transfer flavoprotein] + H(+) = (2E)-pentenoyl-CoA + reduced [electron-transfer flavoprotein] [RHEA:43456]
Step 2 of 3: methylcrotonoyl-CoA carboxylase (EC 6.4.1.4). Genes: LOC106743159 (A0A6P3X1K8)
  3-methylbut-2-enoyl-CoA + hydrogencarbonate + ATP = 3-methyl-(2E)-glutaconyl-CoA + ADP + phosphate + H(+) [RHEA:13589]

Pathway: L-leucine degradation (amino-acid degradation) in Dinoponera quadriceps.
